Organism: Bordetella genomosp. 8. Proteins placed by automatic annotation (unreviewed entries).

Member: anhydro-N-acetylmuramic acid kinase (EC 2.7.1.170). Genes: anmK (CAL12_24725, A0A1W6YRM1)
  1,6-anhydro-N-acetyl-beta-muramate + ATP + H2O = N-acetyl-D-muramate 6-phosphate + ADP + H(+) [RHEA:24952]
Member: UDP-N-acetylmuramate L-alanyl-gamma-D-glutamyl-meso-2,6-diaminoheptanedioate ligase (EC 6.3.2.45). Genes: mpl (CAL12_24885, A0A1W6YRP6)
  UDP-N-acetyl-alpha-D-muramate + L-alanyl-gamma-D-glutamyl-meso-2,6-diaminopimelate + ATP = UDP-N-acetyl-alpha-D-muramoyl-L-alanyl-gamma-D-glutamyl-meso-2,6-diaminopimelate + ADP + phosphate + H(+) [RHEA:29563]
Other members. Genes: nagZ (CAL12_08880, A0A1W6YIR4)

Pathway: peptidoglycan recycling (cell wall biogenesis) in Bordetella genomosp. 8.
